Tetrahydrofolate biosynthesis in Marinobacter subterrani

Class: Cofactor biosynthesis. Proteins placed by automatic annotation (unreviewed entries).

Sub-pathway: 7,8-dihydrofolate from 2-amino-4-hydroxy-6-hydroxymethyl-7,8-dihydropteridine diphosphate and 4-aminobenzoate
Step 1 of 2: dihydropteroate synthase (EC 2.5.1.15). Genes: Msub_12576 (A0A0J7JEN6)
  (7,8-dihydropterin-6-yl)methyl diphosphate + 4-aminobenzoate = 7,8-dihydropteroate + diphosphate [RHEA:19949]
Step 2 of 2: tetrahydrofolate synthase (EC 6.3.2.17); dihydrofolate synthase (EC 6.3.2.12). Genes: Msub_10715 (A0A0J7M063)
  (6S)-5,6,7,8-tetrahydrofolyl-(gamma-L-Glu)(n) + L-glutamate + ATP = (6S)-5,6,7,8-tetrahydrofolyl-(gamma-L-Glu)(n+1) + ADP + phosphate + H(+) [RHEA:10580]
  7,8-dihydropteroate + L-glutamate + ATP = 7,8-dihydrofolate + ADP + phosphate + H(+) [RHEA:23584]
  10-formyltetrahydrofolyl-(gamma-L-Glu)(n) + L-glutamate + ATP = 10-formyltetrahydrofolyl-(gamma-L-Glu)(n+1) + ADP + phosphate + H(+) [RHEA:51904]
  (6R)-5,10-methylenetetrahydrofolyl-(gamma-L-Glu)(n) + L-glutamate + ATP = (6R)-5,10-methylenetetrahydrofolyl-(gamma-L-Glu)(n+1) + ADP + phosphate + H(+) [RHEA:51912]

Sub-pathway: 5,6,7,8-tetrahydrofolate from 7,8-dihydrofolate
Step 1 of 1: dihydrofolate reductase (EC 1.5.1.3). Genes: Msub_20921 (A0A0J7J709)
  (6S)-5,6,7,8-tetrahydrofolate + NADP(+) = 7,8-dihydrofolate + NADPH + H(+) [RHEA:15009]

Not placed at a step:
Other members. Genes: Msub_20644 (A0A0J7J4B2), Msub_20648 (A0A0J7J5I2)
